L-serine biosynthesis in Candidatus Termititenax aidoneus

Class: Amino-acid biosynthesis. Proteins placed by automatic annotation (unreviewed entries).

Sub-pathway: L-serine from 3-phospho-D-glycerate
Step 1 of 3: phosphoglycerate dehydrogenase (EC 1.1.1.95); 2-oxoglutarate reductase (EC 1.1.1.399). Genes: serA (NO1_1633, A0A388TC96)
  (2R)-3-phosphoglycerate + NAD(+) = 3-phosphooxypyruvate + NADH + H(+) [RHEA:12641]
  (R)-2-hydroxyglutarate + NAD(+) = 2-oxoglutarate + NADH + H(+) [RHEA:49612]
